# Nicotinate and nicotinamide metabolism - Rhizobium grahamii
KEGG pathway rgr00760
Organism: Rhizobium grahamii (Prokaryotes > Bacteria > Alphaproteobacteria > Rhizobium)
Genes are placed on KEGG's reference pathway by orthology. The organism may not use every step.
Class: Metabolism > Metabolism of cofactors and vitamins

## NAD biosynthesis, aspartate => quinolinate => NAD (module M00115, partly present)
1. L-Aspartate => Iminoaspartate. L-Aspartate + Oxygen <=> Iminoaspartate + Hydrogen peroxide (R00481, EC 1.4.3.16). Catalysed by L-aspartate oxidase: FZ934_24800.
2. Iminoaspartate => Quinolinate. Quinolinate + 2 H2O + Orthophosphate <=> Iminoaspartate + Glycerone phosphate (R04292, EC 2.5.1.72). Catalysed by quinolinate synthase: nadA (FZ934_24805).
3. Quinolinate => Nicotinate D-ribonucleotide. Nicotinate D-ribonucleotide + Diphosphate + CO2 <=> Quinolinate + 5-Phospho-alpha-D-ribose 1-diphosphate (R03348, EC 2.4.2.19). Catalysed by nicotinate-nucleotide pyrophosphorylase (carboxylating): FZ934_24795.
4. Nicotinate D-ribonucleotide <=> Deamino-NAD+. Reaction R03005. No gene is listed for this step.
5. Deamino-NAD+ => NAD+. ATP + Deamino-NAD+ + L-Glutamine + H2O <=> AMP + Diphosphate + NAD+ + L-Glutamate (R00257, EC 6.3.5.1). Catalysed by NAD+ synthase (glutamine-hydrolysing): FZ934_11865.

## Further reactions
  Succinate semialdehyde => Succinate. Succinate semialdehyde + NAD+ + H2O <=> Succinate + NADH + H+ (R00713, EC 1.2.1.16). Catalysed by succinate-semialdehyde dehydrogenase / glutarate-semialdehyde dehydrogenase: FZ934_17010, FZ934_24960, FZ934_26990.
  Succinate semialdehyde => Succinate. Succinate semialdehyde + NADP+ + H2O <=> Succinate + NADPH + H+ (R00714, EC 1.2.1.16, 1.2.1.79). Catalysed by succinate-semialdehyde dehydrogenase / glutarate-semialdehyde dehydrogenase: FZ934_17010, FZ934_24960, FZ934_26990.
  Nicotinate D-ribonucleotide <=> Nicotinate. Nicotinate D-ribonucleotide + Diphosphate + ADP + Orthophosphate <=> Nicotinate + 5-Phospho-alpha-D-ribose 1-diphosphate + ATP + H2O + H+ (R01724, EC 6.3.4.21). Catalysed by nicotinate phosphoribosyltransferase: pncB (FZ934_17505).
  Nicotinate D-ribonucleotide => Nicotinate D-ribonucleoside. Nicotinate D-ribonucleotide + H2O <=> Nicotinate D-ribonucleoside + Orthophosphate (R03346, EC 3.1.3.5). Catalysed by 5'/3'-nucleotidase: surE (FZ934_05580); 5'-nucleotidase / UDP-sugar diphosphatase: FZ934_13350.
  Nicotinate D-ribonucleoside <=> Nicotinate. Nicotinate D-ribonucleoside + Orthophosphate <=> Nicotinate + alpha-D-Ribose 1-phosphate + H+ (R02295, EC 2.4.2.1). Catalysed by purine-nucleoside phosphorylase: FZ934_17315.
  Deamino-NAD+ => Nicotinate D-ribonucleotide. Deamino-NAD+ + H2O <=> AMP + Nicotinate D-ribonucleotide (R03004, EC 3.6.1.22, 3.6.1.9). Catalysed by NAD+ diphosphatase: nudC (FZ934_16800); nucleoside triphosphate diphosphatase: mazG (FZ934_06185).
  Nicotinamide => Nicotinate. Nicotinamide + H2O <=> Nicotinate + Ammonia (R01268, EC 3.5.1.19). Catalysed by nicotinamidase/pyrazinamidase: pncA (FZ934_09125).
  NAD+ => Nicotinamide D-ribonucleotide. NAD+ + H2O <=> AMP + Nicotinamide D-ribonucleotide (R00103, EC 3.6.1.22, 3.6.1.9). Catalysed by NAD+ diphosphatase: nudC; nucleoside triphosphate diphosphatase: mazG.
  NAD+ => NADP+. ATP + NAD+ <=> ADP + NADP+ (R00104, EC 2.7.1.23). Catalysed by NAD+ kinase: FZ934_04405.
  NAD+ <=> NADP+. NADPH + NAD+ <=> NADP+ + NADH (R00112, EC 1.6.1.1). Catalysed by NAD(P) transhydrogenase: FZ934_05690.
  NAD+ <=> NADP+. NADPH + NAD+ + H+ <=> NADP+ + NADH + H+ (R13176, EC 7.1.1.1). Catalysed by proton-translocating NAD(P)+ transhydrogenase subunit alpha: FZ934_11870, FZ934_13785, FZ934_13790, FZ934_24870; proton-translocating NAD(P)+ transhydrogenase subunit beta: FZ934_13780, FZ934_24865.
  Nicotinamide D-ribonucleotide => Nicotinate D-ribonucleotide. Nicotinamide D-ribonucleotide + H2O <=> Nicotinate D-ribonucleotide + Ammonia (R02322, EC 3.5.1.42). Catalysed by nicotinamide-nucleotide amidase: FZ934_06130.
  Nicotinamide D-ribonucleotide => Nicotinamide-beta-riboside. Nicotinamide D-ribonucleotide + H2O <=> Nicotinamide-beta-riboside + Orthophosphate (R02323, EC 3.1.3.5). Catalysed by 5'/3'-nucleotidase: surE; 5'-nucleotidase / UDP-sugar diphosphatase: FZ934_13350.
  Nicotinamide-beta-riboside <=> Nicotinamide. Nicotinamide-beta-riboside + Orthophosphate <=> Nicotinamide + alpha-D-Ribose 1-phosphate (R02294, EC 2.4.2.1). Catalysed by purine-nucleoside phosphorylase: FZ934_17315.
